One subsystem of AGORA2 Bacteroides uniformis ERR2230160, a genome-scale metabolic model of Bacteroides uniformis ERR2230160, version 2.01: 15 reactions and 16 genes.

1. 5-deoxyadenosine nuclosidase
   5-Deoxyadenosine + H2O => 5-deoxyribose + Adenine  (cytosol)

2. acetylglutamate kinase, EC 2.7.2.8
   N-acetyl-L-glutamate(2-) + ATP => N-acetyl-L-gamma-glutamyl phosphate(3-) + ADP  (cytosol)
   Genes: ERR2230160.contigs.RAST.CDS.2410

3. N-acetylornithine carbamoyltransferase, EC 2.1.3.9
   N(2)-acetyl-L-ornithine + Carbamoyl phosphate => N-Acetyl-L-citrulline + phosphate  (cytosol)
   Genes: ERR2230160.contigs.RAST.CDS.1159

4. acetylornithine transaminase, EC 2.6.1.11
   N(2)-acetyl-L-ornithine + 2-Oxoglutarate <=> 2-acetamido-5-oxopentanoate + L-glutamate  (cytosol)
   Genes: ERR2230160.contigs.RAST.CDS.1179

5. glutamate 5-kinase, EC 2.7.2.11
   ATP + L-glutamate => ADP + L-Glutamate 5-phosphate  (cytosol)
   Genes: ERR2230160.contigs.RAST.CDS.1161

6. Glutamate-5-semialdehyde dehydrogenase, reversible, EC 1.2.1.41
   L-Glutamate 5-phosphate + H+ + NADPH <=> L-Glutamate 5-semialdehyde + NADP+ + phosphate  (cytosol)
   Genes: ERR2230160.contigs.RAST.CDS.1160

7. arginine decarboxylase, EC 4.1.1.19
   L-arginine + H+ => agmatinium(2+) + CO2  (cytosol)
   Genes: ERR2230160.contigs.RAST.CDS.2409

8. Agmantine deiminase, EC 3.5.3.12
   agmatinium(2+) + H2O => N-Carbamoylputrescine + Ammonium  (cytosol)
   Genes: ERR2230160.contigs.RAST.CDS.4157

9. L-Erythro-4-Hydroxyglutamate:2-Oxoglutarate Aminotransferase, EC 2.6.1.1
   2-Oxoglutarate + erythro-4-hydroxy-L-glutamate(1-) => 4-hydroxy-2-oxoglutarate(2-) + L-glutamate  (cytosol)
   Genes: ERR2230160.contigs.RAST.CDS.2634 or ERR2230160.contigs.RAST.CDS.1270 or ERR2230160.contigs.RAST.CDS.320 or ERR2230160.contigs.RAST.CDS.1011

10. 2-dehydro-3-deoxy-phosphogluconate aldolase, EC 4.1.2.14
   4-hydroxy-2-oxoglutarate(2-) <=> glyoxylate + Pyruvate  (cytosol)
   Genes: ERR2230160.contigs.RAST.CDS.729 and ERR2230160.contigs.RAST.CDS.729

11. methylthioadenosine nucleosidase, EC 3.2.2.16
   5-Methylthioadenosine + H2O => 5-Methylthio-D-ribose + Adenine  (cytosol)
   Genes: (ERR2230160.contigs.RAST.CDS.1395 or ERR2230160.contigs.RAST.CDS.3785) and (ERR2230160.contigs.RAST.CDS.3785 or ERR2230160.contigs.RAST.CDS.1395)

12. L-ProlineNADP+ 5-oxidoreductase, EC 1.5.1.2
   NADP+ + L-proline <=> 1-Pyrroline-5-carboxylate + 2 H+ + NADPH  (cytosol)
   Genes: ERR2230160.contigs.RAST.CDS.1178

13. L-ProlineNAD+ 5-Oxidoreductase, EC 1.5.1.2, 1.5.99.8
   NAD+ + L-proline => 1-Pyrroline-5-carboxylate + 2 H+ + NADH  (cytosol)
   Genes: ERR2230160.contigs.RAST.CDS.1178

14. Spermidine acetyltransferase, EC 2.3.1.57
   Acetyl-CoA + Spermidine => N(1)-acetylspermidinium(2+) + CoA + H+  (cytosol)
   Genes: ERR2230160.contigs.RAST.CDS.2630

15. Spermidine acetyltransferase (N8), EC 2.3.1.57, 2.6.1.29
   Acetyl-CoA + Spermidine => CoA + H+ + N(8)-acetylspermidinium(2+)  (cytosol)
   Genes: ERR2230160.contigs.RAST.CDS.2630

Genes: ERR2230160.contigs.RAST.CDS.2410, ERR2230160.contigs.RAST.CDS.1159, ERR2230160.contigs.RAST.CDS.1179, ERR2230160.contigs.RAST.CDS.4157, ERR2230160.contigs.RAST.CDS.2409, ERR2230160.contigs.RAST.CDS.729, ERR2230160.contigs.RAST.CDS.2634, ERR2230160.contigs.RAST.CDS.1270, ERR2230160.contigs.RAST.CDS.320, ERR2230160.contigs.RAST.CDS.1011, ERR2230160.contigs.RAST.CDS.1160, ERR2230160.contigs.RAST.CDS.1161, ERR2230160.contigs.RAST.CDS.1395, ERR2230160.contigs.RAST.CDS.3785, ERR2230160.contigs.RAST.CDS.1178, ERR2230160.contigs.RAST.CDS.2630

Subsystem: Arginine and proline metabolism